A KEGG organism pathway
Organism: Yersinia rochesterensis (Prokaryotes > Bacteria > Enterobacteria > Yersinia)
Derived from the reference map by orthology, which does not show that the pathway is active here.

## Reactions
* Chorismate <=> Isochorismate (R01717, EC 5.4.4.2). Catalysed by isochorismate synthase: CH54_3171; menaquinone-specific isochorismate synthase: CH54_3950.
* Isochorismate => (2S,3S)-2,3-Dihydro-2,3-dihydroxybenzoate. Isochorismate + H2O <=> (2S,3S)-2,3-Dihydro-2,3-dihydroxybenzoate + Pyruvate (R03037, EC 3.3.2.1). Catalysed by bifunctional isochorismate lyase / aryl carrier protein: CH54_3173.
* (2S,3S)-2,3-Dihydro-2,3-dihydroxybenzoate => 2,3-Dihydroxybenzoate. (2S,3S)-2,3-Dihydro-2,3-dihydroxybenzoate + NAD+ <=> 2,3-Dihydroxybenzoate + NADH + H+ (R01505, EC 1.3.1.28). Catalysed by 2,3-dihydro-2,3-dihydroxybenzoate dehydrogenase: CH54_3174.
* 2,3-Dihydroxybenzoate => Enterochelin. 6 ATP + 3 2,3-Dihydroxybenzoate + 3 L-Serine <=> Enterochelin + 6 AMP + 6 Diphosphate (R07644, EC 6.3.2.14). Catalysed by bifunctional isochorismate lyase / aryl carrier protein: CH54_3173; enterobactin synthetase component D / holo-[acyl-carrier protein] synthase: CH54_853, CH54_891; 2,3-dihydroxybenzoate---[aryl-carrier protein] ligase: CH54_3172.
* Isochorismate => Salicylate. Isochorismate <=> Salicylate + Pyruvate (R06602, EC 4.2.99.21). Catalysed by salicylate synthetase: CH54_882.

## Other genes on the map
* CH54_888: amino acid adenylation domain protein [K12240; EC 6.2.1.69]
* CH54_886: thiazolinyl imide reductase family protein [K12241]

The pathway described above: Biosynthesis of siderophore group nonribosomal peptides - Yersinia rochesterensis
KEGG pathway ykr01053
Class: Metabolism > Metabolism of terpenoids and polyketides
